Organism: Candidatus Methylomirabilis oxyfera, genome GCA_000091165.1 (Other_Bacteria); 11 of 14 orthologous groups of one pathway present.

- GlnS, Glutamyl-tRNA synthetase (COG0008; EC 6.1.1.17): DAMO_1550 (CBE68610.1, 466 aa)
- HemA, Glutamyl-tRNA reductase (COG0373; EC 1.2.1.70): DAMO_0455 (CBE67532.1, 294 aa), DAMO_1079 (CBE68139.1, 422 aa)
- HemL, Glutamate-1-semialdehyde aminotransferase (COG0001; EC 5.4.3.8): DAMO_2715 (CBE69788.1, 439 aa), DAMO_3173 (CBE70246.1, 455 aa)
- HemB, Delta-aminolevulinic acid dehydratase (porphobilinogen synthase) (COG0113; EC 4.2.1.24): DAMO_2716 (CBE69789.1, 326 aa)
- HemC, Porphobilinogen deaminase (COG0181; EC 2.5.1.61): DAMO_1080 (CBE68140.1, 315 aa)
- HemD, Uroporphyrinogen-III synthase (COG1587; EC 4.2.1.75): DAMO_1081 (CBE68141.1, 509 aa), DAMO_3033 (CBE70106.1, 646 aa)
- HemE, Uroporphyrinogen-III decarboxylase (COG0407; EC 4.1.1.37): DAMO_3033 (CBE70106.1, 646 aa)
- HemN, Coproporphyrinogen III oxidase, SAM-dependent (COG0635; EC 1.3.98.3): DAMO_2032 (CBE69082.1, 458 aa), DAMO_2121 (CBE69171.1, 817 aa), DAMO_2257 (CBE69307.1, 397 aa)
- HemY, Protoporphyrinogen IX oxidase (COG1232; EC 1.3.3.4): DAMO_3035 (CBE70108.1, 495 aa)
- HemJ, Protoporphyrinogen oxidase HemJ (COG1981; EC 1.3.99.-): DAMO_3016 (CBE70089.1, 138 aa)
- HemH, Protoheme ferro-lyase (ferrochelatase) (COG0276; EC 4.99.1.1): DAMO_3034 (CBE70107.1, 320 aa)
Not found in this genome: HemF (COG0408), FldA (COG0716), CysG2 (COG1648)

Pathway or system: Heme biosynthesis.
